Path2Models BMID000000142224: Benzoate degradation
Organism: Kazachstania africana (strain ATCC 22294 / BCRC 22015 / CBS 2517 / CECT 1963 / NBRC 1671 / NRRL Y-8276)
1 reaction and 1 gene.
The model assigns no subsystems; reactions are grouped by the KEGG pathway of their KEGG reaction, so a group may be only a fragment of its pathway. Arrows are two-way because the pipeline did not curate directions.

1. Acetyl-CoA:acetyl-CoA C-acetyltransferase (MNXR341_i), EC 2.3.1.16, 2.3.1.9
   CoA + acetoacetyl-CoA(4-) <-> 2 acetyl-CoA(4-)  (intracellular)
   Genes: ERG10 [KAFR_0H01560]